Organism: Durio zibethinus
Source: MapMan bin assignment (PLAZA 5.0)

Genes assigned to this bin (2):
- Duzib132G0856
- Duzib248G1182

MapMan bin: Amino acid metabolism > biosynthesis > aspartate family > aspartate-derived amino acids > methionine > salvage pathway > methylthioribose kinase (MTK)
Identifier: 4.1.2.2.6.4.2
Parent bin: Amino acid metabolism > biosynthesis > aspartate family > aspartate-derived amino acids > methionine > salvage pathway
